ccrgem Chondrus 1.3: aerobic respiration I (cytochrome c)
Organism: Chondrus crispus
4 reactions and 29 genes.

1. succinate dehydrogenase (Complex II) flavoprotein subunit precursor (SUCCINATE-DEHYDROGENASE-UBIQUINONE-RXN)
   a ubiquinone + succinate → an ubiquinol + fumarate  (cytosol)
   Genes: (CHC_T00008943001_1) or (CHC_T00007584001_1) or (CHC_T00007286001_1) or (CHC_T00006990001_1) or (CHC_T00001817001_1) or (CHC_T00008943001)

2. Ubiquinol-cytochrome c reductase iron-sulfur subunit (1.10.2.2-RXN)
   2 an oxidized c-type cytochrome [extracellular] + an ubiquinol [cytosol] ⇌ 2 a reduced c-type cytochrome [extracellular] + 2 H+ [extracellular] + a ubiquinone [cytosol]
   Genes: (CHC_T00009218001_1) or (CHC_T00008759001_1) or (CHC_T00007973001_1) or (CHC_T00008759001)

3. CYTOCHROME-C-OXIDASE-RXN
   4 a reduced c-type cytochrome [extracellular] + 8 H+ [cytosol] + oxygen [cytosol] → 4 H+ [extracellular] + 2 H2O [cytosol] + 4 an oxidized c-type cytochrome [extracellular]
   Genes: CHC_T00009022001_1

4. NADH dehydrogenase (ubiquinone-8 ) (NADH-DEHYDROG-A-RXN)
   NADH [cytosol] + 5 H+ [cytosol] + a ubiquinone [cytosol] ⇌ 4 H+ [extracellular] + NAD+ [cytosol] + an ubiquinol [cytosol]
   Genes: (CHC_T00008582001_1) or (CHC_T00003883001_1) or (CHC_T00007379001_1) or (CHC_T00010220001_1) or (CHC_T00009463001_1) or (CHC_T00000309001_1) or (CHC_T00009457001_1) or (CHC_T00004832001_1) or (CHC_T00006423001_1) or (CHC_T00008807001_1) or (CHC_T00010290001_1) or (CHC_T00009333001_1) or (CHC_T00010087001_1) or (CHC_T00008467001_1) or (CHC_T00007090001_1) or (CHC_T00001734001_1) or (CHC_T00010112001_1) or (CHC_T00004265001_1)